Organism: Pseudomonas lini. Proteins placed by automatic annotation (unreviewed entries).

Sub-pathway: (S)-tetrahydrodipicolinate from L-aspartate
Step 1 of 4: aspartate kinase (EC 2.7.2.4). Genes: SAMN04490191_5662 (A0A0J6HB54)
  L-aspartate + ATP = 4-phospho-L-aspartate + ADP [RHEA:23776]
Step 2 of 4: aspartate-semialdehyde dehydrogenase (EC 1.2.1.11). Genes: asd (SAMN04490191_5061, A0A0J6HFW9)
  L-aspartate 4-semialdehyde + phosphate + NADP(+) = 4-phospho-L-aspartate + NADPH + H(+) [RHEA:24284]
Step 3 of 4: 4-hydroxy-tetrahydrodipicolinate synthase (EC 4.3.3.7). Genes: dapA (SAMN04490191_3387, A0A0J6GX32), dapA (SAMN04490191_5785, A0A0J6HAW7)
  L-aspartate 4-semialdehyde + pyruvate = (2S,4S)-4-hydroxy-2,3,4,5-tetrahydrodipicolinate + H2O + H(+) [RHEA:34171]
Step 4 of 4: 4-hydroxy-tetrahydrodipicolinate reductase (EC 1.17.1.8). Genes: dapB (SAMN04490191_0231, A0A0J6GZL0)
  (S)-2,3,4,5-tetrahydrodipicolinate + NAD(+) + H2O = (2S,4S)-4-hydroxy-2,3,4,5-tetrahydrodipicolinate + NADH + H(+) [RHEA:35323]
  (S)-2,3,4,5-tetrahydrodipicolinate + NADP(+) + H2O = (2S,4S)-4-hydroxy-2,3,4,5-tetrahydrodipicolinate + NADPH + H(+) [RHEA:35331]

Sub-pathway: LL-2,6-diaminopimelate from (S)-tetrahydrodipicolinate (succinylase route)
Step 1 of 3: 2,3,4,5-tetrahydropyridine-2,6-dicarboxylate N-succinyltransferase (EC 2.3.1.117). Genes: dapD (SAMN04490191_6059, A0A0J6HA25)
  (S)-2,3,4,5-tetrahydrodipicolinate + succinyl-CoA + H2O = (S)-2-succinylamino-6-oxoheptanedioate + CoA [RHEA:17325]
Step 3 of 3: succinyl-diaminopimelate desuccinylase (EC 3.5.1.18). Genes: dapE (SAMN04490191_6065, A0A0J6KCP8)
  N-succinyl-(2S,6S)-2,6-diaminopimelate + H2O = (2S,6S)-2,6-diaminopimelate + succinate [RHEA:22608]

Sub-pathway: DL-2,6-diaminopimelate from LL-2,6-diaminopimelate
Step 1 of 1: diaminopimelate epimerase (EC 5.1.1.7). Genes: dapF (SAMN04490191_1286, A0A0J6H967), dapF (SAMN04490191_3918, A0A0J6HLL9)
  (2S,6S)-2,6-diaminopimelate = meso-2,6-diaminopimelate [RHEA:15393]

Sub-pathway: L-lysine from DL-2,6-diaminopimelate
Step 1 of 1: diaminopimelate decarboxylase (EC 4.1.1.20). Genes: lysA (SAMN04490191_1287, A0A0J6HAZ1)
  meso-2,6-diaminopimelate + H(+) = L-lysine + CO2 [RHEA:15101]

Pathway: L-lysine biosynthesis via DAP pathway (amino-acid biosynthesis) in Pseudomonas lini.
